A KEGG organism pathway
Organism: Bubalus bubalis (water buffalo) (Eukaryotes > Animals > Mammals > Artiodactyla)
The steps and any description are KEGG's general ones. This genome's genes are matched to them by orthology.

Interactions and regulation (reference wiring, genes placed by orthology)
* Key: -> activation, -| inhibition, => induced expression, =| repressed expression, --- binding, -+- dissociation, ..> indirect effect, -/- lost interaction, ... state change.
* EGFR -> GRB2
* SOS1/SOS2 --- GRB2
* KRAS --- GRB2
* KRAS -> BRAF
* BRAF phosphorylates MAP2K1
* MAP2K1 phosphorylates MAPK1/MAPK3
* MAPK1/MAPK3 phosphorylates ETS1
* MAPK1/MAPK3 -| ETV6

Genes
* SPIRE1 (102406623): spire [K02098]
* SPIRE2 (102415488): spire [K02098]
* PIWIL3 (102390078): piwi-like protein 3 isoform X1 [K02156]
* PIWIL1 (102391572): piwi-like protein 1 [K02156]
* PIWIL4 (102398752): piwi-like protein 4 [K02156]
* PIWIL2 (102407282): piwi-like protein 2 isoform X1 [K02156]
* NOTCH1 (102415149): neurogenic locus notch homolog protein 1 isoform X1 [K02599]
* CPEB3 (102392286): cytoplasmic polyadenylation element-binding protein 3 isoform X4 [K02602]
* CPEB1 (102394113): cytoplasmic polyadenylation element-binding protein 1 isoform X4 [K02602]
* CPEB2 (102399802): cytoplasmic polyadenylation element-binding protein 2 isoform X10 [K02602]
* CPEB4 (102402567): cytoplasmic polyadenylation element-binding protein 4 isoform X1 [K02602]
* ETS1 (102389408): protein C-ets-1 isoform X5 [K02678]
* SOS1 (102392913): son of sevenless homolog 1 isoform X3 [K03099]
* SOS2 (102412823): son of sevenless homolog 2 [K03099]
* ETV6 (102397175): transcription factor ETV6 isoform X2 [K03211]
* EGFR (102398103): epidermal growth factor receptor [K04361; EC 2.7.10.1]
* GRB2 (102394713): growth factor receptor-bound protein 2 [K04364]
* BRAF (102401079): serine/threonine-protein kinase B-raf isoform X2 [K04365; EC 2.7.11.1]
* MAP2K1 (102396842): dual specificity mitogen-activated protein kinase kinase 1 isoform X1 [K04368; EC 2.7.12.2]
* MAPK1 (102396206): mitogen-activated protein kinase 1 isoform X1 [K04371; EC 2.7.11.24]
* MAPK3 (102403296): mitogen-activated protein kinase 3 [K04371; EC 2.7.11.24]
* KRAS (102392995): GTPase KRas isoform X2 [K07827]
* NOTCH2 (102410459): neurogenic locus notch homolog protein 2 isoform X3 [K20994]
* NOTCH3 (102412196): neurogenic locus notch homolog protein 3 isoform X1 [K20995]
* NOTCH4 (102400757): neurogenic locus notch homolog protein 4 isoform X3 [K20996]

This pathway is Dorso-ventral axis formation - Bubalus bubalis (water buffalo).
KEGG pathway bbub04320
Class: Organismal Systems > Development and regeneration
